L-glutamate biosynthesis IV

Organism: Zea mays Ky21
Source: MaizeGDB_E2P2_Ky21 E2P2 pathway table (computationally predicted pathway/genome database)

Identifier: GLUGLNSYN-PWY
Synonyms: L-glutamate biosynthesis from L-glutamine
Pathway class: L-glutamate Biosynthesis
Part of: ammonia assimilation cycle I
Linked pathways: L-glutamine -> L-glutamine biosynthesis I
Evidence in the reference record: author statement, computational

Summary (from the reference record of this pathway):
Glutamate synthase (glutamine-oxoglutarate aminotransferase, GOGAT) is an important enzyme involved in ammonia (nitrogen) assimilation. Arabidopsis, like many other plants, has both NADH-dependent and Ferredoxin-dependent GOGAT (Fd-GOGAT). The ferredoxin-dependent GOGAT is the predominant form found in Arabidopsis (glutamate biosynthesis V).

Reaction steps:
1. L-glutamine + 2-oxoglutarate + NADH + H+ => 2 L-glutamate + NAD+ (EC 1.4.1.14; GLUTAMATE-SYNTHASE-NADH-RXN)
   enzyme: glutamate synthase (NADH), encoded by Zm00031ab016990, Zm00031ab073180, Zm00031ab099700, Zm00031ab108130, Zm00031ab132240, Zm00031ab162330, Zm00031ab172370, Zm00031ab186490, Zm00031ab220790, Zm00031ab306750, Zm00031ab306760, Zm00031ab306770, Zm00031ab333480, Zm00031ab374870

Genes (14): Zm00031ab016990, Zm00031ab073180, Zm00031ab099700, Zm00031ab108130, Zm00031ab132240, Zm00031ab162330, Zm00031ab172370, Zm00031ab186490, Zm00031ab220790, Zm00031ab306750, Zm00031ab306760, Zm00031ab306770, Zm00031ab333480, Zm00031ab374870
